One subsystem of EMBL GEMs Bryobacter aggregatus MPL3, a genome-scale metabolic model of Bryobacter aggregatus MPL3: 3 reactions and 1 gene.
The model file names no subsystems; reactions are grouped by the subsystem or pathway that their identifiers have in BiGG, VMH, KEGG or MetaCyc, so a group may be only a fragment of its pathway.

reaction | equation | compartment | EC | gene rule | PMID
P-cresol methylhydroxylase / 4-hydroxybenzyl alcohol dehydrogenase(membrane bound, enzyme) | Menaquinone 8 [cytosol] + 4-Hydroxy-benzyl alcohol [periplasm] -> Menaquinol 8 [cytosol] + 4-Hydroxybenzaldehyde [periplasm] | several | - | - | -
Succinyl:benzoate CoA transferase | 4 H+ + Succinyl-CoA + Benzoate <-> Succinate + Benzoyl-CoA | cytosol | - | WP_031498457.1 | -
Succinyl:4-hydroxybenzoate CoA transferase | 4-Hydroxybenzoate + Succinyl-CoA <-> Succinate + 4 hydroxybenoyl CoA | cytosol | - | WP_031498457.1 | -

Subsystem: Aromatic Compound degradation